Chorismate biosynthesis in Thermus thermamylovorans

Class: Metabolic intermediate biosynthesis. Proteins placed by automatic annotation (unreviewed entries).

Sub-pathway: chorismate from D-erythrose 4-phosphate and phosphoenolpyruvate
Step 3 of 7: 3-dehydroquinate dehydratase (EC 4.2.1.10). Genes: aroQ (ETP66_05885, A0A4Q9B5F0)
  3-dehydroquinate = 3-dehydroshikimate + H2O [RHEA:21096]
Step 4 of 7: shikimate dehydrogenase (NADP(+)) (EC 1.1.1.25). Genes: aroE (ETP66_01015, A0A4Q9B7P8)
  shikimate + NADP(+) = 3-dehydroshikimate + NADPH + H(+) [RHEA:17737]
Step 5 of 7: shikimate kinase (EC 2.7.1.71). Genes: aroK (ETP66_09335, A0A4Q9AZV1)
  shikimate + ATP = 3-phosphoshikimate + ADP + H(+) [RHEA:13121]
Step 6 of 7: 3-phosphoshikimate 1-carboxyvinyltransferase (EC 2.5.1.19). Genes: aroA (ETP66_07295, A0A4Q9B430)
  3-phosphoshikimate + phosphoenolpyruvate = 5-O-(1-carboxyvinyl)-3-phosphoshikimate + phosphate [RHEA:21256]
Step 7 of 7: chorismate synthase (EC 4.2.3.5). Genes: aroC (ETP66_09330, A0A4Q9AZP7)
  5-O-(1-carboxyvinyl)-3-phosphoshikimate = chorismate + phosphate [RHEA:21020]
